A KEGG organism pathway
Organism: Glossina fuscipes (tsetse fly) (Eukaryotes > Animals > Insects > Diptera)
The steps and any description are KEGG's general ones. This genome's genes are matched to them by orthology.

Interactions and regulation (reference wiring, genes placed by orthology)
wb group (wb, LanA, LanB1, LanB2) activates mys.
vkg group (vkg, 119642608 [COL1A], 119644478 [COL4A], 119644481 [COL4A]) activates mys.
wb group activates mys.
vkg group activates mys.
wb group activates mys.
Tsp activates mys.
wb group activates mys.
Tsp activates mys.
vkg group activates mys.
vkg group activates mys.
wb group activates mys.
Tsp activates mys.
Tsp group (vkg, Tsp, wb, LanA, LanB1, LanB2, Hml, 119642608 [COL1A], 119644478 [COL4A], 119644481 [COL4A]) activates mys.
mys activates jbug/cher/119634792 [FLNA], rhea, Vinc, Pax, Actn, 119631364 [FERMT2]/119632110 [FERMT2], the complex of parvin + stck + Ilk, Fak and Src64B.
Pax activates 119631241 [ACTB_G1] group (119631241 [ACTB_G1], 119634396 [ACTB_G1], 119636123 [ACTB_G1], 119639662 [ACTB_G1], 119644028 [ACTB_G1]).
Vinc activates 119631241 [ACTB_G1] group.
rhea activates 119631241 [ACTB_G1] group.
jbug/cher/119634792 [FLNA] activates 119631241 [ACTB_G1] group.
The complex of parvin + stck + Ilk activates 119631241 [ACTB_G1] group.
Actn activates 119631241 [ACTB_G1] group.
Src64B activates Pi3K21B/Pi3K92E.
Pi3K21B/Pi3K92E indirectly activates Akt.
Akt activates Tor by phosphorylation.
Fak activates Pi3K21B/Pi3K92E.
Ilk activates Akt by phosphorylation.
Rac2/Mtl/RhoL indirectly activates 119631241 [ACTB_G1] group.
Cdc42 indirectly activates 119631241 [ACTB_G1] group.
arm indirectly activates 119644623 [CCND2].
Egfr group (Egfr, Pvr, 119643360 [IGF1R], 119644342 [IGF1R], 119644348 [IGF1R]) binds dock.
dock binds stck.

Genes
119642608: collagen alpha-1(I) chain-like [K06236]
vkg (119635465): collagen alpha-1(IV) chain [K06237]
119644478: collagen alpha-1(IV) chain-like [K06237]
119644481: collagen alpha-1(IV) chain-like [K06237]
wb (119632913): laminin subunit alpha-1 [K05637]
LanA (119645130): laminin subunit alpha [K06240]
LanB1 (119633137): laminin subunit beta-1 [K05636]
LanB2 (119645183): laminin subunit gamma-1 [K05635]
mys (119633107): integrin beta-PS isoform X1 [K05719]
Tsp (119633006): cartilage oligomeric matrix protein isoform X1 [K04659]
Hml (119645032): hemocytin [K03900]
119634792: filamin-A isoform X1 [K04437]
jbug (119636519): filamin-C isoform X1 [K04437]
cher (119643520): filamin-A isoform X1 [K04437]
rhea (119632499): talin-1 isoform X1 [K06271]
Pax (119640651): paxillin isoform X1 [K05760]
Vinc (119639376): vinculin [K05700]
Actn (119637120): alpha-actinin, sarcomeric isoform X1 [K05699]
119631364: unc-112-related protein-like [K17083]
119632110: unc-112-related protein-like [K17083]
parvin (119639605): beta-parvin [K06275]
Ilk (119631496): integrin-linked protein kinase [K06272; EC 2.7.11.1]
stck (119638782): LIM and senescent cell antigen-like-containing domain protein 1 isoform X1 [K23354]
119631241: actin-5C [K05692]
119634396: actin-87E [K05692]
119636123: actin-57B [K05692]
119639662: actin, indirect flight muscle [K05692]
119644028: actin-85C-like [K05692]
Rac2 (119631416): ras-related protein Rac1 [K04392]
Mtl (119638763): ras-related C3 botulinum toxin substrate 1 [K04392]
RhoL (119639162): ras-like GTP-binding protein RhoL isoform X1 [K04392]
Cdc42 (119640607): cdc42 homolog [K04393]
arm (119637646): armadillo segment polarity protein isoform X1 [K02105]
119644623: G2/mitotic-specific cyclin-A [K10151]
Akt (119641533): RAC serine/threonine-protein kinase [K04456; EC 2.7.11.1]
Tor (119637775): serine/threonine-protein kinase Tor isoform X1 [K07203; EC 2.7.11.1]
Fak (119640243): focal adhesion kinase 1 isoform X1 [K05725; EC 2.7.10.2]
Src64B (119631921): tyrosine-protein kinase Src64B [K05704; EC 2.7.10.2]
Pi3K92E (119638878): phosphatidylinositol 4,5-bisphosphate 3-kinase catalytic subunit delta isoform [K00922; EC 2.7.1.153]
Pi3K21B (119633187): phosphatidylinositol 3-kinase regulatory subunit gamma [K02649]
Egfr (119636171): epidermal growth factor receptor isoform X1 [K04361; EC 2.7.10.1]
119643360: LOW QUALITY PROTEIN: insulin-like receptor [K05087; EC 2.7.10.1]
119644342: LOW QUALITY PROTEIN: insulin-like receptor [K05087; EC 2.7.10.1]
119644348: LOW QUALITY PROTEIN: insulin-like receptor [K05087; EC 2.7.10.1]
Pvr (119633193): platelet-derived growth factor receptor alpha isoform X1 [K05096; EC 2.7.10.1]
dock (119635376): cytoplasmic protein NCK1 [K19862]

Name of this pathway: Integrin signaling - Glossina fuscipes (tsetse fly)
KEGG pathway gfs04518
